Protein homeostasis > ubiquitin-proteasome system > ubiquitin-fold protein conjugation > URM conjugation
Olea europaea, MapMan bin assignment (PLAZA 5.0)

Identifier: 19.2.2.7
Parent bin: Protein homeostasis > ubiquitin-proteasome system > ubiquitin-fold protein conjugation
Child terms with annotated genes: Protein homeostasis > ubiquitin-proteasome system > ubiquitin-fold protein conjugation > URM conjugation > ubiquitin-fold protein (URM1) (2)

Protein homeostasis > ubiquitin-proteasome system > ubiquitin-fold protein conjugation > URM conjugation > ubiquitin-fold protein (URM1) (2):
Oeu032965.1, Oeu050256.1
